Organism: Helicobacter bizzozeronii CIII-1. Proteins placed by automatic annotation (unreviewed entries).

Sub-pathway: 3-deoxy-D-manno-octulosonate from D-ribulose 5-phosphate
Step 2 of 3: 3-deoxy-8-phosphooctulonate synthase (EC 2.5.1.55). Genes: kdsA (HBZC1_07260, F8KSE3)
  D-arabinose 5-phosphate + phosphoenolpyruvate + H2O = 3-deoxy-alpha-D-manno-2-octulosonate-8-phosphate + phosphate [RHEA:14053]

Pathway: 3-deoxy-D-manno-octulosonate biosynthesis (carbohydrate biosynthesis) in Helicobacter bizzozeronii CIII-1.
